SPTLC2
Organism: Homo sapiens
Evidence: text mining, prediction, high-throughput screens or automatic expansion of pathway diagrams; not curated as such by hand
Identifier: O15270
Protein name: Serine palmitoyltransferase 2

Text-mined or predicted regulation:
1. FOS (Protein c-Fos) regulates transcription of SPTLC2 [ENCODE-proximal, PAZAR, DoRothEA confidence D; PMID 20139302]
2. NFKB1 complex induces transcription of SPTLC2 [ExTRI; PMID 21167294]
3. NFKB1+NFKB2 complex induces transcription of SPTLC2 [ExTRI; PMID 21167294]
4. NFKB1+REL complex induces transcription of SPTLC2 [ExTRI; PMID 21167294]
5. NFKB1+RELA complex induces transcription of SPTLC2 [ExTRI; PMID 21167294]
6. NFKB1+RELB complex induces transcription of SPTLC2 [ExTRI; PMID 21167294]
7. NFKB2 complex induces transcription of SPTLC2 [ExTRI; PMID 21167294]
8. NFKB2+REL complex induces transcription of SPTLC2 [ExTRI; PMID 21167294]
9. NFKB2+RELA complex induces transcription of SPTLC2 [ExTRI; PMID 21167294]
10. NFKB2+RELB complex induces transcription of SPTLC2 [ExTRI; PMID 21167294]
11. REL complex induces transcription of SPTLC2 [ExTRI; PMID 21167294]
12. RELA complex induces transcription of SPTLC2 [ExTRI; PMID 21167294]
13. RELA+RELB complex induces transcription of SPTLC2 [ExTRI; PMID 21167294]
14. RELB complex induces transcription of SPTLC2 [ExTRI; PMID 21167294]
15. REL+RELA complex induces transcription of SPTLC2 [ExTRI; PMID 21167294]
16. REL+RELB complex induces transcription of SPTLC2 [ExTRI; PMID 21167294]
17. Transcription factors without a cited paper, each regulates transcription of SPTLC2: CEBPA, CTCF, FOXA1, GATA2, HNF4A, SPI1, STAT1, TFAP2C [PAZAR, DoRothEA confidence D]; CEBPZ, IRF3, KLF4, MEIS1, OTX2 [ReMap, DoRothEA confidence D]; ETS1 [ARACNe-GTEx, JASPAR, PAZAR, DoRothEA confidence B]; GATA3 [ENCODE-proximal, PAZAR, DoRothEA confidence D]; NFYA, NFYB, SP1 [ENCODE-proximal]